Pathway: Exopolysaccharide biosynthesis - Mycobacterium pseudoshottsii
KEGG pathway mpse00543
Organism: Mycobacterium pseudoshottsii (Prokaryotes > Bacteria > Actinomycetota > Mycobacterium)
The steps and any description are KEGG's general ones. This genome's genes are matched to them by orthology.
Class: Metabolism > Glycan biosynthesis and metabolism

Genes
* cysE (MPSD_37190): serine O-acetyltransferase [K00640; EC 2.3.1.30]
* wecA (MPSD_17810): UDP-GlcNAc:undecaprenyl-phosphate/decaprenyl-phosphate GlcNAc-1-phosphate transferase [K02851; EC 2.7.8.33, 2.7.8.35]
